# Pinene, camphor and geraniol degradation - Shimwellia blattae
KEGG pathway ebt00907
Organism: Shimwellia blattae (Prokaryotes > Bacteria > Enterobacteria > Shimwellia)
Derived from the reference map by orthology, which does not show that the pathway is active here.
Class: Metabolism > Metabolism of terpenoids and polyketides

## Reactions
- Geraniol => Geranial. Geraniol + NADP+ <=> Geranial + NADPH + H+ (R03581, EC 1.1.1.183). Catalysed by alcohol/geraniol dehydrogenase (NADP+): yjgB (EBL_c34810).
- 7-Methyl-3-oxo-6-octenoyl-CoA => 5-Methylhex-4-enoyl-CoA. 7-Methyl-3-oxo-6-octenoyl-CoA + CoA <=> 5-Methylhex-4-enoyl-CoA + Acetyl-CoA (R08091, EC 2.3.1.16). Catalysed by acetyl-CoA acyltransferase: fadI (EBL_c12130), fadA (EBL_c37470).
- (2E)-5-Methylhexa-2,4-dienoyl-CoA => 3-Hydroxy-5-methylhex-4-enoyl-CoA. (2E)-5-Methylhexa-2,4-dienoyl-CoA + H2O <=> 3-Hydroxy-5-methylhex-4-enoyl-CoA (R08093, EC 4.2.1.17). Catalysed by enoyl-CoA hydratase: paaF (EBL_c16610); 3-hydroxyacyl-CoA dehydrogenase / enoyl-CoA hydratase / 3-hydroxybutyryl-CoA epimerase: fadJ (EBL_c12140); 3-hydroxyacyl-CoA dehydrogenase / enoyl-CoA hydratase / 3-hydroxybutyryl-CoA epimerase / enoyl-CoA isomerase: fadB (EBL_c37460).
- 3-Hydroxy-5-methylhex-4-enoyl-CoA => 5-Methyl-3-oxo-4-hexenoyl-CoA. 3-Hydroxy-5-methylhex-4-enoyl-CoA + NAD+ <=> 5-Methyl-3-oxo-4-hexenoyl-CoA + NADH + H+ (R08094, EC 1.1.1.35). Catalysed by 3-hydroxyacyl-CoA dehydrogenase / enoyl-CoA hydratase / 3-hydroxybutyryl-CoA epimerase: fadJ; 3-hydroxyacyl-CoA dehydrogenase / enoyl-CoA hydratase / 3-hydroxybutyryl-CoA epimerase / enoyl-CoA isomerase: fadB.
- 5-Methyl-3-oxo-4-hexenoyl-CoA => 3-Methylcrotonyl-CoA. 5-Methyl-3-oxo-4-hexenoyl-CoA + CoA <=> 3-Methylcrotonyl-CoA + Acetyl-CoA (R08095, EC 2.3.1.16). Catalysed by acetyl-CoA acyltransferase: fadI, fadA.
- cis-2-Methyl-5-isopropylhexa-2,5-dienoyl-CoA => 3-Hydroxy-2,6-dimethyl-5-methylene-heptanoyl-CoA. cis-2-Methyl-5-isopropylhexa-2,5-dienoyl-CoA + H2O <=> 3-Hydroxy-2,6-dimethyl-5-methylene-heptanoyl-CoA (R06411, EC 4.2.1.17). Catalysed by enoyl-CoA hydratase: paaF; 3-hydroxyacyl-CoA dehydrogenase / enoyl-CoA hydratase / 3-hydroxybutyryl-CoA epimerase: fadJ; 3-hydroxyacyl-CoA dehydrogenase / enoyl-CoA hydratase / 3-hydroxybutyryl-CoA epimerase / enoyl-CoA isomerase: fadB.
- trans-2-Methyl-5-isopropylhexa-2,5-dienoyl-CoA => 3-Hydroxy-2,6-dimethyl-5-methylene-heptanoyl-CoA. trans-2-Methyl-5-isopropylhexa-2,5-dienoyl-CoA + H2O <=> 3-Hydroxy-2,6-dimethyl-5-methylene-heptanoyl-CoA (R06412, EC 4.2.1.17). Catalysed by enoyl-CoA hydratase: paaF; 3-hydroxyacyl-CoA dehydrogenase / enoyl-CoA hydratase / 3-hydroxybutyryl-CoA epimerase: fadJ; 3-hydroxyacyl-CoA dehydrogenase / enoyl-CoA hydratase / 3-hydroxybutyryl-CoA epimerase / enoyl-CoA isomerase: fadB.
- Nerol => cis-Citral. Nerol + NADP+ <=> cis-Citral + NADPH + H+ (R08083, EC 1.1.1.183). Catalysed by alcohol/geraniol dehydrogenase (NADP+): yjgB.
